Organism: Oryza alta
Source: MapMan bin assignment (PLAZA 5.0)

FLS2-BAK1 flagellin receptor complex (14):
GWHGAZTO007173, GWHGAZTO029892, GWHGAZTO031471, GWHGAZTO032406, GWHGAZTO037624, GWHGAZTO046934, GWHGAZTO046944, GWHGAZTO059482, GWHGAZTO077254, GWHGAZTO079587, GWHGAZTO081135, GWHGAZTO081463, GWHGAZTO086457, GWHGAZTO093731

Protein kinase (4):
GWHGAZTO000344, GWHGAZTO009621, GWHGAZTO021979, GWHGAZTO061915

Protein kinase (4):
GWHGAZTO008746, GWHGAZTO021466, GWHGAZTO061101, GWHGAZTO073074

MapMan bin: External stimuli response > pathogen > pattern-triggered immunity (PTI) network > bacterial elicitor response
Identifier: 26.9.1.1
Parent bin: External stimuli response > pathogen > pattern-triggered immunity (PTI) network
Child terms with annotated genes: External stimuli response > pathogen > pattern-triggered immunity (PTI) network > bacterial elicitor response > FLS2-BAK1 flagellin receptor complex (14); External stimuli response > pathogen > pattern-triggered immunity (PTI) network > bacterial elicitor response > protein kinase (BSK1) (4); External stimuli response > pathogen > pattern-triggered immunity (PTI) network > bacterial elicitor response > protein kinase (PCRK) (4)
